Pathway: Monobactam biosynthesis - Shewanella xiamenensis
KEGG pathway sxm00261
Organism: Shewanella xiamenensis (Prokaryotes > Bacteria > other Gammaproteobacteria > Shewanella)
The steps and any description are KEGG's general ones. This genome's genes are matched to them by orthology.
Class: Metabolism > Biosynthesis of other secondary metabolites

Reactions:
- L-Aspartate => 4-Phospho-L-aspartate. ATP + L-Aspartate <=> ADP + 4-Phospho-L-aspartate (R00480, EC 2.7.2.4). Catalysed by aspartate kinase: lysC (MKD32_03440), MKD32_05615; bifunctional aspartokinase / homoserine dehydrogenase 1: thrA (MKD32_05695); bifunctional aspartokinase / homoserine dehydrogenase 2: MKD32_03150.
- Sulfate => Adenylyl sulfate. ATP + Sulfate <=> Diphosphate + Adenylyl sulfate (R00529, EC 2.7.7.4). Catalysed by sulfate adenylyltransferase subunit 1: cysN (MKD32_04535); sulfate adenylyltransferase subunit 2: cysD (MKD32_04530).
- Pyruvate + L-Aspartate 4-semialdehyde => (2S,4S)-4-Hydroxy-2,3,4,5-tetrahydrodipicolinate. L-Aspartate 4-semialdehyde + Pyruvate <=> (2S,4S)-4-Hydroxy-2,3,4,5-tetrahydrodipicolinate + H2O (R10147, EC 4.3.3.7). Catalysed by 4-hydroxy-tetrahydrodipicolinate synthase: dapA (MKD32_12550).
- (2S,4S)-4-Hydroxy-2,3,4,5-tetrahydrodipicolinate => 2,3,4,5-Tetrahydrodipicolinate. 2,3,4,5-Tetrahydrodipicolinate + NAD+ + H2O <=> (2S,4S)-4-Hydroxy-2,3,4,5-tetrahydrodipicolinate + NADH + H+ (R04198, EC 1.17.1.8). Catalysed by 4-hydroxy-tetrahydrodipicolinate reductase: dapB (MKD32_15785).
- (2S,4S)-4-Hydroxy-2,3,4,5-tetrahydrodipicolinate => 2,3,4,5-Tetrahydrodipicolinate. 2,3,4,5-Tetrahydrodipicolinate + NADP+ + H2O <=> (2S,4S)-4-Hydroxy-2,3,4,5-tetrahydrodipicolinate + NADPH + H+ (R04199, EC 1.17.1.8). Catalysed by 4-hydroxy-tetrahydrodipicolinate reductase: dapB.

Other genes on the map:
- MKD32_07460: aspartate-semialdehyde dehydrogenase [K00133; EC 1.2.1.11]
